Target: Mcoln2
Organism: Rattus norvegicus (translated from human by orthology)
Evidence: text mining, prediction, high-throughput screens or automatic expansion of pathway diagrams; not curated as such by hand
Identifier: Q499S1

Text-mined or predicted regulation:
- Transcription factors without a cited paper, each regulates transcription of Mcoln2: A0A8I5ZMQ8, Egr1, Ets1, Gata2, Mitf, Tfap2c [PAZAR, DoRothEA confidence D]; A6HJ62, Batf, Brf2, Nfatc1, Nfkb1, Nfkb2, Rela, Relb [ReMap, DoRothEA confidence D]; Ep300 [ENCODE-distal]